Gut microbiome atlas model msp_1116: Alanine, aspartate and glutamate metabolism
Organism: unclassified Sutterella (metagenomic species pangenome msp_1116)
13 reactions.
The model file names no subsystems; reactions are grouped by the subsystem or pathway that their identifiers have in BiGG, VMH, KEGG or MetaCyc, so a group may be only a fragment of its pathway.

1. 2-Oxoglutaramate amidohydrolase, EC 3.5.1.3
   H2O + 2-Oxoglutaramate → NH3 + 2-Oxoglutarate  (cytosol)

2. L-Aspartate:2-oxoglutarate aminotransferase, EC 2.6.1.1
   2-Oxoglutarate + L-Aspartate ⇌ L-Glutamate + Oxaloacetate  (cytosol)

3. L-Glutamate:ammonia ligase (ADP-forming), EC 6.3.1.2
   ATP + NH3 + L-Glutamate → ADP + Phosphate + L-Glutamine + H+  (cytosol)

4. L-Glutamine amidohydrolase, EC 3.5.1.2, 3.5.1.38, 6.3.5.5
   H2O + L-Glutamine → NH3 + L-Glutamate  (cytosol)

5. 4-Aminobutanoate:2-oxoglutarate aminotransferase, EC 2.6.1.19
   2-Oxoglutarate + GABA ⇌ L-Glutamate + 4-Oxobutanoate  (cytosol)

6. Succinate-semialdehyde:NADP+ oxidoreductase, EC 1.2.1.16
   H2O + NADP + 4-Oxobutanoate → NADPH + Succinate + 2 H+  (cytosol)

7. L-Glutamine:D-fructose-6-phosphate aminotransferase (hexose, EC 2.6.1.16
   L-Glutamine + D-fructose-6-phosphate → L-Glutamate + D-Glucosamine phosphate  (cytosol)

8. 2-Oxosuccinamate amidohydrolase, EC 3.5.1.3
   H2O + 2-Oxosuccinamate → NH3 + Oxaloacetate  (cytosol)

9. L-Asparagine amidohydrolase, EC 3.5.1.1, 3.5.1.38
   H2O + L-Asparagine → NH3 + L-Aspartate  (cytosol)

10. L-Aspartate ammonia-lyase, EC 3.5.1.38, 4.3.1.1
   L-Aspartate → NH3 + Fumarate  (cytosol)

11. L-Aspartate racemase, EC 5.1.1.13
   L-Aspartate ⇌ D-Aspartate  (cytosol)

12. L-Citrulline:L-aspartate ligase (AMP-forming), EC 6.3.4.5
   ATP + L-Aspartate + Citrulline ⇌ PPi + AMP + L-Argininosuccinate  (cytosol)

13. N-(L-Argininosuccinate) arginie-lyase, EC 4.3.2.1
   L-Argininosuccinate → L-Arginine + Fumarate  (cytosol)